Clusters of the STRING functional association network
Organism: Manihot esculenta

Mixed, incl. Domain of unknown function DUF4220, and Shugoshin, plant: MANES_S051900, MANES_S038600, A0A2C9U6X2, A0A2C9U7Q5, A0A2C9UB03, A0A2C9UDE2, A0A2C9UG74, A0A2C9UMB7, A0A2C9UPW0, A0A2C9V0U2, A0A2C9V1C9, A0A2C9V618, A0A2C9V683, A0A2C9V6L6, A0A2C9V788, A0A2C9V833, A0A2C9VJP1, A0A2C9VR85, A0A2C9VTP6, A0A2C9VWC9, A0A2C9W004, A0A2C9WJA9, A0A2C9WLS3, A0A2C9WPI0
Mixed, incl. Domain of unknown function DUF4220, and Late embryogenesis abundant protein: MANES_S051900, MANES_S038600, A0A2C9U7Q5, A0A2C9UDE2, A0A2C9UMB7, A0A2C9V0U2, A0A2C9V6L6, A0A2C9V788, A0A2C9V833, A0A2C9VTP6, A0A2C9WLS3, A0A2C9WPI0
Mixed, incl. Domain of unknown function DUF4220, and Late embryogenesis abundant protein: A0A2C9U7Q5, A0A2C9V6L6, A0A2C9V833, A0A2C9WLS3, A0A2C9WPI0
Mixed, incl. Shugoshin, plant, and Plant transposase (Ptta/En/Spm family): A0A2C9UB03, A0A2C9V1C9, A0A2C9V683, A0A2C9VJP1, A0A2C9VWC9
AAA-type ATPase, N-terminal domain, and Class I peroxisomal membrane protein import: A0A2C9UE80, A0A2C9VXR1, A0A2C9WCU9, A0A2C9WI04, A0A2C9WLX8
Mostly uncharacterized, incl. Protein of unknown function DUF1262, and F-box associated: MANES_S112900, MANES_S047000, MANES_S050400, A0A251JVM8, A0A2C9U264, A0A2C9U5U6, A0A2C9U9V4, A0A2C9UHA1, A0A2C9UHU0, A0A2C9UKE8, A0A2C9UL28, A0A2C9UN65, A0A2C9UPR9, A0A2C9UQB4, A0A2C9USH6, A0A2C9UTX5, A0A2C9UU55, A0A2C9UVI3, A0A2C9UYQ6, A0A2C9UZ49, A0A2C9UZR6, A0A2C9V123, A0A2C9V366, A0A2C9V961, A0A2C9VC60, A0A2C9VE09, A0A2C9VH09, A0A2C9VIC2, A0A2C9VJG4, A0A2C9VPL3, A0A2C9VQW3, A0A2C9VSZ6, A0A2C9VTQ8, A0A2C9VUM8, A0A2C9VUY4, A0A2C9W0S1, A0A2C9W1Q9, A0A2C9W1S0, A0A2C9W233, A0A2C9W275, A0A2C9W349, A0A2C9W3Q3, A0A2C9W3R9, A0A2C9W8U2, A0A2C9WCZ2, A0A2C9WD14, A0A2C9WDU9, A0A2C9WE77, A0A2C9WH62, A0A2C9WI81, A0A2C9WJW1, A0A2C9WKC1, A0A2C9WKX8, A0A2C9WNZ9
Mostly uncharacterized, incl. Protein of unknown function DUF1262, and Non-specific lipid-transfer protein-like: MANES_S112900, MANES_S050400, A0A251JVM8, A0A2C9U264, A0A2C9U5U6, A0A2C9U9V4, A0A2C9UHU0, A0A2C9UKE8, A0A2C9UL28, A0A2C9UPR9, A0A2C9UQB4, A0A2C9UU55, A0A2C9UVI3, A0A2C9UZ49, A0A2C9UZR6, A0A2C9V123, A0A2C9V366, A0A2C9V961, A0A2C9VE09, A0A2C9VH09, A0A2C9VJG4, A0A2C9VPL3, A0A2C9VQW3, A0A2C9VTQ8, A0A2C9VUM8, A0A2C9VUY4, A0A2C9W1Q9, A0A2C9W1S0, A0A2C9W233, A0A2C9W275, A0A2C9W349, A0A2C9W3Q3, A0A2C9W3R9, A0A2C9W8U2, A0A2C9WCZ2, A0A2C9WD14, A0A2C9WDU9, A0A2C9WE77, A0A2C9WH62, A0A2C9WI81, A0A2C9WJW1, A0A2C9WKC1, A0A2C9WKX8, A0A2C9WNZ9
Mostly uncharacterized, incl. Protein of unknown function DUF1262, and Non-specific lipid-transfer protein-like: MANES_S112900, MANES_S050400, A0A251JVM8, A0A2C9U264, A0A2C9UHU0, A0A2C9UKE8, A0A2C9UL28, A0A2C9UQB4, A0A2C9UU55, A0A2C9UZ49, A0A2C9UZR6, A0A2C9V123, A0A2C9V366, A0A2C9V961, A0A2C9VE09, A0A2C9VH09, A0A2C9VJG4, A0A2C9VPL3, A0A2C9VQW3, A0A2C9VTQ8, A0A2C9VUM8, A0A2C9VUY4, A0A2C9W1Q9, A0A2C9W1S0, A0A2C9W349, A0A2C9W3Q3, A0A2C9W3R9, A0A2C9W8U2, A0A2C9WCZ2, A0A2C9WD14, A0A2C9WDU9, A0A2C9WE77, A0A2C9WH62, A0A2C9WI81, A0A2C9WJW1, A0A2C9WKC1, A0A2C9WKX8, A0A2C9WNZ9
Mixed, incl. Protein of unknown function DUF1262, and F-box associated: MANES_S112900, MANES_S050400, A0A2C9U264, A0A2C9UKE8, A0A2C9UL28, A0A2C9UU55, A0A2C9UZR6, A0A2C9V123, A0A2C9V366, A0A2C9V961, A0A2C9VE09, A0A2C9VJG4, A0A2C9VPL3, A0A2C9VQW3, A0A2C9VUM8, A0A2C9W1Q9, A0A2C9W1S0, A0A2C9W349, A0A2C9W3R9, A0A2C9W8U2, A0A2C9WCZ2, A0A2C9WD14, A0A2C9WDU9, A0A2C9WI81, A0A2C9WKC1
Mixed, incl. Protein of unknown function DUF1262, and Protein LAZY1: A0A2C9UKE8, A0A2C9UL28, A0A2C9UZR6, A0A2C9V123, A0A2C9V961, A0A2C9W1Q9, A0A2C9W349, A0A2C9W3R9, A0A2C9W8U2, A0A2C9WCZ2, A0A2C9WDU9, A0A2C9WI81
Mixed, incl. Protein of unknown function DUF1262, and Protein LAZY1: A0A2C9UKE8, A0A2C9UL28, A0A2C9UZR6, A0A2C9V123, A0A2C9W349, A0A2C9W3R9
Mostly uncharacterized, incl. Negative regulation of endocytosis, and Protein of unknown function DUF1262: MANES_S112900, MANES_S050400, A0A2C9U264, A0A2C9UU55, A0A2C9V366, A0A2C9VE09, A0A2C9VJG4, A0A2C9VQW3, A0A2C9VUM8, A0A2C9WD14, A0A2C9WKC1
Mixed, incl. Protein of unknown function DUF1262, and Flavonol synthase activity: MANES_S050400, A0A2C9U264, A0A2C9VE09, A0A2C9VQW3, A0A2C9VUM8, A0A2C9WD14
Non-specific lipid-transfer protein-like, and Domain of unknown function DUF630: A0A2C9UHU0, A0A2C9VTQ8, A0A2C9W3Q3, A0A2C9WE77, A0A2C9WH62
Mixed, incl. Protein LAZY1, and At3g27210-like: MANES_S047000, A0A2C9UHA1, A0A2C9UN65, A0A2C9USH6, A0A2C9UTX5, A0A2C9UYQ6, A0A2C9VC60, A0A2C9VIC2, A0A2C9VSZ6, A0A2C9W0S1
Mixed, incl. Protein LAZY1, and At3g27210-like: A0A2C9UHA1, A0A2C9UN65, A0A2C9UYQ6, A0A2C9VSZ6, A0A2C9W0S1
Mixed, incl. F-box associated interaction domain, and Domain unknown function DUF295: MANES_S011400, A0A251IRZ5, A0A2C9U181, A0A2C9U1L9, A0A2C9U1M5, A0A2C9U1U3, A0A2C9U2E3, A0A2C9U2M6, A0A2C9U4B1, A0A2C9U7H0, A0A2C9UC07, A0A2C9UG61, A0A2C9UM89, A0A2C9USP5, A0A2C9UX73, A0A2C9V0N1, A0A2C9V220, A0A2C9V2J2, A0A2C9VAC0, A0A2C9VBP9, A0A2C9VDJ7, A0A2C9VHF6, A0A2C9VHG5, A0A2C9VHH3, A0A2C9VHI5, A0A2C9VJI0, A0A2C9VKE0, A0A2C9VMI1, A0A2C9VPP7, A0A2C9VV25, A0A2C9VV29, A0A2C9W851, A0A2C9W902, A0A2C9WBI8, A0A2C9WE75, A0A2C9WEX6, A0A2C9WFH1, A0A2C9WH75, A0A2C9WJS2, A0A2C9WKM6, A0A2C9WKW2, A0A2C9WL99, A0A2C9WLT1, A0A2C9WMF0, A0A2C9WN86, A0A2C9WNS2
Mixed, incl. F-box associated interaction domain, and Wall-associated receptor kinase, C-terminal: MANES_S011400, A0A251IRZ5, A0A2C9U181, A0A2C9U1L9, A0A2C9U1M5, A0A2C9U1U3, A0A2C9U2E3, A0A2C9U2M6, A0A2C9U7H0, A0A2C9UC07, A0A2C9UG61, A0A2C9UM89, A0A2C9USP5, A0A2C9UX73, A0A2C9V220, A0A2C9V2J2, A0A2C9VAC0, A0A2C9VBP9, A0A2C9VDJ7, A0A2C9VHF6, A0A2C9VHG5, A0A2C9VHH3, A0A2C9VHI5, A0A2C9VKE0, A0A2C9W851, A0A2C9W902, A0A2C9WBI8, A0A2C9WE75, A0A2C9WEX6, A0A2C9WFH1, A0A2C9WH75, A0A2C9WL99, A0A2C9WLT1, A0A2C9WMF0
Mixed, incl. F-box associated interaction domain, and Wall-associated receptor kinase, C-terminal: MANES_S011400, A0A2C9U1L9, A0A2C9U1M5, A0A2C9U1U3, A0A2C9U2E3, A0A2C9U2M6, A0A2C9U7H0, A0A2C9UC07, A0A2C9UG61, A0A2C9UM89, A0A2C9USP5, A0A2C9V2J2, A0A2C9VAC0, A0A2C9VBP9, A0A2C9VDJ7, A0A2C9VHG5, A0A2C9VHI5, A0A2C9W851, A0A2C9WBI8, A0A2C9WE75, A0A2C9WEX6, A0A2C9WFH1, A0A2C9WH75, A0A2C9WLT1, A0A2C9WMF0
F-box associated interaction domain, and Protein of unknown function DUF724: MANES_S011400, A0A2C9U1L9, A0A2C9U1M5, A0A2C9U1U3, A0A2C9U2E3, A0A2C9U2M6, A0A2C9UG61, A0A2C9V2J2, A0A2C9VDJ7, A0A2C9VHG5, A0A2C9WH75, A0A2C9WLT1
Mixed, incl. Protein of unknown function DUF724, and F-box associated domain, type 3: A0A2C9U1L9, A0A2C9U1M5, A0A2C9U2E3, A0A2C9UG61, A0A2C9VDJ7, A0A2C9WH75
Mostly uncharacterized, incl. Cold-regulated 413 protein, and Drought induced 19 protein (Di19), zinc-binding: A0A2C9U7H0, A0A2C9UM89, A0A2C9USP5, A0A2C9VAC0, A0A2C9VBP9, A0A2C9VHI5, A0A2C9W851, A0A2C9WBI8, A0A2C9WE75, A0A2C9WEX6, A0A2C9WFH1, A0A2C9WMF0
Mixed, incl. Drought induced 19 protein (Di19), zinc-binding, and Protein of unknown function DUF1644: A0A2C9U7H0, A0A2C9UM89, A0A2C9VAC0, A0A2C9VBP9, A0A2C9WFH1
AMP dimethylallyltransferase activity, and GTPase HflX: A0A2C9UCD0, A0A2C9UHZ1, A0A2C9UIS3, A0A2C9UK45, A0A2C9UWV9, A0A2C9VQV6, A0A2C9VWI6, A0A2C9WB90, A0A2C9WD27, A0A2C9WJQ8
RF2-like transcription factor, bZIP domain, and F-box associated interaction domain: A0A251IRZ5, A0A2C9U181, A0A2C9V220, A0A2C9VHF6, A0A2C9VKE0
AMP dimethylallyltransferase activity, and Zeatin biosynthesis: A0A2C9UK45, A0A2C9VQV6, A0A2C9WB90, A0A2C9WD27, A0A2C9WJQ8
Mixed, incl. Domain unknown function DUF295, and Pla a 1-like: A0A2C9U4B1, A0A2C9V0N1, A0A2C9VJI0, A0A2C9VMI1, A0A2C9VPP7, A0A2C9VV25, A0A2C9VV29, A0A2C9WJS2, A0A2C9WKM6, A0A2C9WKW2, A0A2C9WN86, A0A2C9WNS2
Mixed, incl. Domain unknown function DUF295, and U1-like zinc finger: A0A2C9VJI0, A0A2C9VMI1, A0A2C9WJS2, A0A2C9WKW2, A0A2C9WN86, A0A2C9WNS2
Mixed, incl. Regulation of stomatal complex development, and External side of plasma membrane: A0A2C9U1S9, A0A2C9UB19, A0A2C9UIY5, A0A2C9UK41, A0A2C9UPR5, A0A2C9URS3, A0A2C9UYH5, A0A2C9VR62, A0A2C9VSR1, A0A2C9W4Q4, A0A2C9W830
Mixed, incl. Regulation of stomatal complex development, and EPIDERMAL PATTERNING FACTOR-like protein: A0A2C9U1S9, A0A2C9UB19, A0A2C9URS3, A0A2C9VSR1, A0A2C9W4Q4, A0A2C9W830
Mostly uncharacterized, incl. Phosphorylase superfamily, and Lipoxygenase pathway: MANES_S076400, MANES_S044200, MANES_S015900, A0A251IZX8, A0A251JXB6, A0A2C9U354, A0A2C9U4H5, A0A2C9U4K2, A0A2C9UNT3, A0A2C9UV79, A0A2C9UWU9, A0A2C9V4Y3, A0A2C9V6E1, A0A2C9V6E6, A0A2C9V8R2, A0A2C9VA90, A0A2C9VAB4, A0A2C9VBP6, A0A2C9VG72, A0A2C9VGB7, A0A2C9VH89, A0A2C9W0M9, A0A2C9W0V7, A0A2C9W2E8, A0A2C9WBG8, A0A2C9WML5
Mixed, incl. Phosphorylase superfamily, and Serine/threonine phosphatases, family 2C, catalytic domain: MANES_S076400, MANES_S044200, A0A251JXB6, A0A2C9U354, A0A2C9U4H5, A0A2C9U4K2, A0A2C9UNT3, A0A2C9UV79, A0A2C9UWU9, A0A2C9V6E1, A0A2C9V6E6, A0A2C9V8R2, A0A2C9VA90, A0A2C9VAB4, A0A2C9VBP6, A0A2C9VG72, A0A2C9VGB7, A0A2C9W0M9, A0A2C9W2E8, A0A2C9WBG8, A0A2C9WML5
Mixed, incl. Phosphorylase superfamily, and FBD: MANES_S044200, A0A251JXB6, A0A2C9UWU9, A0A2C9VA90, A0A2C9VAB4, A0A2C9VBP6, A0A2C9VG72, A0A2C9W2E8, A0A2C9WBG8, A0A2C9WML5
Phosphorylase superfamily, and Zinc-binding in reverse transcriptase: A0A2C9UWU9, A0A2C9VA90, A0A2C9VAB4, A0A2C9WBG8, A0A2C9WML5
Serine-threonine protein kinase 19, and Serine/threonine phosphatases, family 2C, catalytic domain: MANES_S076400, A0A2C9UNT3, A0A2C9UV79, A0A2C9V8R2, A0A2C9VGB7
Lipoxygenase pathway, and GSKIP domain superfamily: MANES_S015900, A0A251IZX8, A0A2C9V4Y3, A0A2C9VH89, A0A2C9W0V7
Mixed, incl. Water Stress and Hypersensitive response, and ATP-binding cassette transporter, PDR-like subfamily G, domain 1: A0A251JXW0, A0A251KI96, A0A2C9U5E8, A0A2C9V0J1, A0A2C9V332
Mostly uncharacterized, incl. PORR family, and Transcription factor bHLH11/121: A0A251ITQ1, A0A251J9L3, A0A251KR56, A0A251KXC6, A0A251LP11, A0A2C9TZX3, A0A2C9U0T8, A0A2C9U6S6, A0A2C9UCF3, A0A2C9UEE0, A0A2C9UH99, A0A2C9UHM0, A0A2C9UKV9, A0A2C9UNF2, A0A2C9UQY6, A0A2C9UTC9, A0A2C9UYM4, A0A2C9UYP7, A0A2C9V534, A0A2C9V7N3, A0A2C9V9Y6, A0A2C9VF64, A0A2C9VJZ0, A0A2C9VJZ7, A0A2C9VLH9, A0A2C9VTR4, A0A2C9VU74, A0A2C9VUQ8, A0A2C9VXP3, A0A2C9VXX4, A0A2C9VZE4, A0A2C9VZJ0, A0A2C9W2Q5, A0A2C9W422, A0A2C9W4R6, A0A2C9W7L6, A0A2C9W957, A0A2C9WES1, A0A2C9WGN8, A0A2C9WJ70, A0A2C9WM47, A0A2C9WN88, A0A2C9WPK5
Mostly uncharacterized, incl. Transcription factor bHLH11/121, and SAM domain (Sterile alpha motif): A0A251ITQ1, A0A251KXC6, A0A2C9TZX3, A0A2C9U6S6, A0A2C9UCF3, A0A2C9UH99, A0A2C9UNF2, A0A2C9UQY6, A0A2C9UYM4, A0A2C9V7N3, A0A2C9V9Y6, A0A2C9VTR4, A0A2C9VUQ8, A0A2C9VXP3, A0A2C9VZE4, A0A2C9W2Q5, A0A2C9W422, A0A2C9W7L6, A0A2C9WES1, A0A2C9WGN8, A0A2C9WM47, A0A2C9WN88, A0A2C9WPK5
Mostly uncharacterized, incl. Transcription factor bHLH11/121, and SAM domain (Sterile alpha motif): A0A251ITQ1, A0A2C9TZX3, A0A2C9U6S6, A0A2C9UQY6, A0A2C9UYM4, A0A2C9V7N3, A0A2C9V9Y6, A0A2C9VUQ8, A0A2C9VZE4, A0A2C9W2Q5, A0A2C9W422, A0A2C9W7L6, A0A2C9WGN8, A0A2C9WM47, A0A2C9WN88, A0A2C9WPK5
